MapMan bin: Photosynthesis > photophosphorylation > photosystem II > photosynthetic acclimation > non-photochemical quenching (NPQ) > qE/qZ-type quenching
Species: Brassica oleracea
Database: MapMan bin assignment (PLAZA 5.0)
Identifier: 1.1.1.5.3.1
Parent bin: Photosynthesis > photophosphorylation > photosystem II > photosynthetic acclimation > non-photochemical quenching (NPQ)
Child terms with annotated genes: Photosynthesis > photophosphorylation > photosystem II > photosynthetic acclimation > non-photochemical quenching (NPQ) > qE/qZ-type quenching > pH-sensor protein (PsbS) (2); Photosynthesis > photophosphorylation > photosystem II > photosynthetic acclimation > non-photochemical quenching (NPQ) > qE/qZ-type quenching > xanthophyll cycle (3); Photosynthesis > photophosphorylation > photosystem II > photosynthetic acclimation > non-photochemical quenching (NPQ) > qE/qZ-type quenching > regulatory protein (FLAP1) (1); Photosynthesis > photophosphorylation > photosystem II > photosynthetic acclimation > non-photochemical quenching (NPQ) > qE/qZ-type quenching > regulatory protein (DLDG1) (2); Photosynthesis > photophosphorylation > photosystem II > photosynthetic acclimation > non-photochemical quenching (NPQ) > qE/qZ-type quenching > regulatory protein (YCF10) (6)

Photosynthesis > photophosphorylation > photosystem II > photosynthetic acclimation > non-photochemical quenching (NPQ) > qE/qZ-type quenching > pH-sensor protein (PsbS) (2):
- BolC8t47572H
- BolC6t35202H

Photosynthesis > photophosphorylation > photosystem II > photosynthetic acclimation > non-photochemical quenching (NPQ) > qE/qZ-type quenching > xanthophyll cycle (3):
- BolC9t54020H
- BolC7t42992H
- BolC5t29425H

Photosynthesis > photophosphorylation > photosystem II > photosynthetic acclimation > non-photochemical quenching (NPQ) > qE/qZ-type quenching > regulatory protein (FLAP1) (1):
- BolC1t02342H

Photosynthesis > photophosphorylation > photosystem II > photosynthetic acclimation > non-photochemical quenching (NPQ) > qE/qZ-type quenching > regulatory protein (DLDG1) (2):
- BolC1t00776H
- BolC7t46295H

Photosynthesis > photophosphorylation > photosystem II > photosynthetic acclimation > non-photochemical quenching (NPQ) > qE/qZ-type quenching > regulatory protein (YCF10) (6):
BolSC29t60590H, BolSC47t61096H, BolSC35t60749H, BolC9t56930H, BolSC46t61001H, BolSC46t61034H
